Pathway: C5-Branched dibasic acid metabolism - Mycobacterium adipatum
KEGG pathway madi00660
Organism: Mycobacterium adipatum (Prokaryotes > Bacteria > Actinomycetota > Mycobacterium)
Projected from a reference pathway through KEGG orthologs, so not all of it need apply to this organism.
Only part of this genome's gene assignments is listed here.
Class: Metabolism > Carbohydrate metabolism

## Isoleucine biosynthesis, pyruvate => 2-oxobutanoate (module M00535, partly present)
Step 1: Pyruvate => (R)-2-Methylmalate. Reaction R07399.
Step 2: (R)-2-Methylmalate <=> 2-Methylmaleate. (R)-2-Methylmalate <=> 2-Methylmaleate + H2O (R03896, EC 4.2.1.35). Catalysed by 3-isopropylmalate/(R)-2-methylmalate dehydratase large subunit: A7U43_20360; 3-isopropylmalate/(R)-2-methylmalate dehydratase small subunit: A7U43_20355.
Step 3: 2-Methylmaleate <=> D-erythro-3-Methylmalate. 2-Methylmaleate + H2O <=> D-erythro-3-Methylmalate (R03898, EC 4.2.1.35). Catalysed by 3-isopropylmalate/(R)-2-methylmalate dehydratase large subunit: A7U43_20360; 3-isopropylmalate/(R)-2-methylmalate dehydratase small subunit: A7U43_20355.
Step 4: D-erythro-3-Methylmalate <=> 2-Oxobutanoate. 2-Oxobutanoate + CO2 + NADH + H+ <=> D-erythro-3-Methylmalate + NAD+ (R00994, EC 1.1.1.85). Catalysed by 3-isopropylmalate dehydrogenase: A7U43_20420.

## Further reactions
Pyruvate => (S)-2-Acetolactate. (S)-2-Acetolactate + CO2 <=> 2 Pyruvate (R00226, EC 2.2.1.6). Catalysed by acetolactate synthase I/II/III large subunit: A7U43_20450; acetolactate synthase I/III small subunit: A7U43_20445.
Itaconate <=> Itaconyl-CoA. ATP + Itaconate + CoA <=> ADP + Orthophosphate + Itaconyl-CoA (R02404, EC 6.2.1.5). Catalysed by succinyl-CoA synthetase alpha subunit: A7U43_24450; succinyl-CoA synthetase beta subunit: A7U43_24455.
Itaconyl-CoA <=> Itaconate. Succinyl-CoA + Itaconate <=> Succinate + Itaconyl-CoA (R02407, EC 2.8.3.-). Catalysed by itaconate CoA-transferase: A7U43_11260.
(S)-2-Methylmalate <=> (3S)-Citramalyl-CoA. Succinyl-CoA + (S)-2-Methylmalate <=> Succinate + (3S)-Citramalyl-CoA (R03154, EC 2.8.3.22). Catalysed by itaconate CoA-transferase: A7U43_11260.
